Protein ubiquitination in Plasmodium malariae

Class: Protein modification. Proteins placed by automatic annotation (unreviewed entries).

Other members. Genes: UBE4B (PMUG01_05019500, A0A1A8VTN6), RNF5 (PMUG01_11036300, A0A1A8W4W9), UBA2 (PMUG01_14071200, A0A1A8WIY3), SKP1 (PMUG01_11019200, A0A1A8WKH1), SOF1 (PMUG01_03019200, A0A1A8WT21), PRPF19 (PMUG01_08047600, A0A1C3KYQ4), TEX1 (PMUG01_11059400, A0A1D3SN69), UBA1 (PMUG01_14060100, A0A1D3TF26), DIA2 (PMUG01_14080200, A0A1D3TFQ5)
